MapMan bin: Nutrient uptake > metal homeostasis > iron > long-distance iron transport > ferric-citrate complex transporter (FRD)
Species: Punica granatum
Database: MapMan bin assignment (PLAZA 5.0)
Identifier: 25.4.2.5.1
Parent bin: Nutrient uptake > metal homeostasis > iron > long-distance iron transport

Genes assigned to this bin (3):
- PGR004G1364
- PGR119G2191
- PGR044G0310
